glycolate and glyoxylate degradation II

Organism: Thellungiella parvula
Source: TparvulaCyc enzyme list, placed on PMN pathways by enzyme name (computationally predicted pathway/genome database)

Identifier: GLYOXDEG-PWY
Synonyms: glyoxylate degradation
Pathway class: Glycolate Degradation
Evidence in the reference record: experimental

Summary (from the reference record of this pathway):
General background: Glycolate as an intermediate of the photorespiration pathway as well as glyoxylate an compound involved in the glyoxylate cycle are compounds that can branch off from those pathways. Both compounds are recycled as carbon and energy source in the glycolate and glyoxylate degradation (this pathway) which channels the metabolism towards the TCA cycle II (plants and fungi), the central component of carbohydrate metabolism. About the pathway: The two reactions of this pathway are embedded in other pathways as well (see photorespiration, glyoxylate cycle). The first step is catalyzed by glycolate dehydrogenase, the enzyme that oxidizes glycolate and forms glyoxylate. It has not been ruled out that the enzyme might be involved in other catalytic activities in vivo as well [PMID 14966218]. The second step is carried out by malate synthase, one of the key enzymes in the glyoxylate cycle. The enzyme has been identified in Arabidopsis and shown to be partially dispensable for lipid utilization and gluconeogenesis in Arabidopsis seedlings [PMID 15272001]. Usually the enzyme participates in storage lipid mobilization in germinating seeds and seedlings of higher plants by catalyzing the condensation of glyoxylate and acetyl coenzyme A to form malate [PMID 2914930].

Steps:
1. an oxidized electron carrier + glycolate => a reduced two electron carrier + glyoxylate (EC 1.1.99.14; GLYCOLATEDEHYDRO-RXN)
   enzyme: glycolate dehydrogenase, encoded by TP6G36280, TP5G23030
2. acetyl-CoA + H2O + glyoxylate => H+ + (S)-malate + coenzyme A (EC 2.3.3.9; MALSYN-RXN)
   enzyme: malate synthase A, encoded by TP6G38870

Genes (3): TP6G36280, TP5G23030, TP6G38870
